Propanoate metabolism in Plantibacter sp. Leaf1
Subsystem of Plantibacter_sp__Leaf1_SEED_model (roschlec/phdproject), a genome-scale metabolic model of Plantibacter sp. Leaf1. It holds 13 reactions and 14 genes.
The model file names no subsystems; reactions are grouped by the subsystem or pathway that their identifiers have in BiGG, VMH, KEGG or MetaCyc, so a group may be only a fragment of its pathway.

1. 2S 3R 3 hydroxybutane 1 2 3 tricarboxylate pyruvate lyase succinate forming (rxn00289_c0), EC 4.1.3.30
   Methylisocitrate <-> Pyruvate + Succinate  (cytosol_0)
   Genes: fig|1735669.4.peg.3539

2. Malonyl CoA pyruvate carboxytransferase (rxn00258_c0), EC 2.1.3.1
   Pyruvate + Malonyl-CoA <-> Acetyl-CoA + Oxaloacetate  (cytosol_0)
   Genes: fig|1735669.4.peg.1517

3. (S)-2-Methyl-3-oxopropanoyl-CoA:pyruvate carboxyltransferase (rxn00678_c0), EC 2.1.3.1
   Pyruvate + D-methylmalonyl-CoA <-> Oxaloacetate + Propionyl-CoA  (cytosol_0)
   Genes: fig|1735669.4.peg.1517

4. propanoyl CoA oxaloacetate C propanoyltransferase thioester hydrolysing 1 carboxyethyl forming (rxn00679_c0), EC 2.3.3.5, 4.1.3.31
   H2O + Oxaloacetate + Propionyl-CoA -> CoA + H+ + 2-Methylcitrate  (cytosol_0)
   Genes: fig|1735669.4.peg.3538 or fig|1735669.4.peg.69

5. 2-Hydroxybutane-1,2,3-tricarboxylate hydro-lyase (rxn03060_c0), EC 4.2.1.79
   2-Methylcitrate <-> H2O + cis-2-Methylaconitate  (cytosol_0)
   Genes: fig|1735669.4.peg.3540

6. (2S,3R)-3-Hydroxybutane-1,2,3-tricarboxylate hydro-lyase (rxn03061_c0), EC 4.2.1.99
   Methylisocitrate <-> H2O + cis-2-Methylaconitate  (cytosol_0)
   Genes: fig|1735669.4.peg.1577

7. propanoyl CoA phosphate propanoyltransferase (rxn00670_c0), EC 2.3.1.-, 2.3.1.222, 2.3.1.8
   Phosphate + Propionyl-CoA <-> CoA + Propionyl phosphate  (cytosol_0)
   Genes: fig|1735669.4.peg.374

8. ATP propanoate phosphotransferase (rxn00985_c0), EC 2.7.2.1, 2.7.2.15
   ATP + Propionate <-> ADP + Propionyl phosphate  (cytosol_0)
   Genes: fig|1735669.4.peg.373

9. Propanoate:CoA ligase (ADP-forming) (rxn00669_c0), EC 6.2.1.13
   ATP + CoA + Propionate <-> ADP + Phosphate + Propionyl-CoA  (cytosol_0)
   Genes: unknown gene and (fig|1735669.4.peg.2753 or fig|1735669.4.peg.310)

10. 3 oxopropanoate NADP plus oxidoreductase CoA malonylating (rxn00532_c0), EC 1.2.1.-, 1.2.1.18, 1.2.1.75
   NADP + CoA + 3-Oxopropanoate <-> NADPH + H+ + Malonyl-CoA  (cytosol_0)
   Genes: fig|1735669.4.peg.324

11. ATP propanoate adenylyltransferase (rxn00986_c0), EC 6.2.1.1, 6.2.1.17
   PPi + Propionyladenylate -> ATP + Propionate  (cytosol_0)
   Genes: fig|1735669.4.peg.2753 or fig|1735669.4.peg.310

12. Propionyladenylate CoA propionyltransferase (rxn00675_c0), EC 6.2.1.1, 6.2.1.17
   CoA + Propionyladenylate -> AMP + H+ + Propionyl-CoA  (cytosol_0)
   Genes: fig|1735669.4.peg.2753 or fig|1735669.4.peg.310

13. 2-Hydroxybutyrate:NAD+ oxidoreductase (rxn00741_c0), EC 1.1.1.27
   NAD + 2-Hydroxybutyrate <-> NADH + H+ + 2-Oxobutyrate  (cytosol_0)
   Genes: fig|1735669.4.peg.3550 or fig|1735669.4.peg.606 or fig|1735669.4.peg.3524

Genes: fig|1735669.4.peg.1517, fig|1735669.4.peg.3538, fig|1735669.4.peg.69, fig|1735669.4.peg.3539, fig|1735669.4.peg.324, fig|1735669.4.peg.374, fig|1735669.4.peg.2753, fig|1735669.4.peg.310, fig|1735669.4.peg.3540, fig|1735669.4.peg.373, fig|1735669.4.peg.1577, fig|1735669.4.peg.3550, fig|1735669.4.peg.606, fig|1735669.4.peg.3524